Glycerophospholipid metabolism in Caldicellulosiruptor hydrothermalis (strain DSM 18901 / VKM B-2411 / 108)
Subsystem of Path2Models BMID000000140474, a genome-scale metabolic model of Caldicellulosiruptor hydrothermalis (strain DSM 18901 / VKM B-2411 / 108). It holds 13 reactions and 16 genes.
The model assigns no subsystems; reactions are grouped by the KEGG pathway of their KEGG reaction, so a group may be only a fragment of its pathway. Arrows are two-way because the pipeline did not curate directions.

1. sn-Glycero-3-phosphoethanolamine glycerophosphohydrolase, EC 3.1.4.2, 3.1.4.46
   H2O + sn-glycero-3-phosphoethanolamine zwitterion ⇌ H(+) + ethanolamine + sn-glycerol 3-phosphate(2-)  (intracellular)
   Genes: Calhy_1952

2. acyl-CoA:sn-glycerol-3-phosphate 1-O-acyltransferase, EC 2.3.1.15
   CoA + 1-acyl-sn-glycerol 3-phosphate ⇌ acyl-CoA + sn-glycerol 3-phosphate(2-)  (intracellular)
   Genes: Calhy_0572 or Calhy_1581 or Calhy_1938 or MetaCyc_GHA8_1990_MONOMER

3. acyl-CoA:1-acyl-sn-glycerol-3-phosphate 2-O-acyltransferase, EC 2.3.1.51
   a 1,2-diacylglycerol-3-phosphate + CoA ⇌ 1-acyl-sn-glycerol 3-phosphate + acyl-CoA  (intracellular)
   Genes: Calhy_1400 or MetaCyc_GHA8_1444_MONOMER

4. sn-Glycerol-3-phosphate:(acceptor) 2-oxidoreductase, EC 1.1.5.3, 1.1.99.5
   H(+) + sn-glycerol 3-phosphate(2-) + FAD ⇌ H(+) + FADH2 + glycerone phosphate  (intracellular)
   Genes: Calhy_1776

5. sn-Glycerol-3-phosphate:NADP+ 2-oxidoreductase, EC 1.1.1.261, 1.1.1.94
   H(+) + NADPH + glycerone phosphate ⇌ NADP(+) + sn-glycerol 3-phosphate(2-)  (intracellular)

6. sn-Glycero-3-phosphocholine glycerophosphohydrolase, EC 3.1.4.2, 3.1.4.46
   H2O + L-alpha-glycerophosphocholine ⇌ H(+) + sn-glycerol 3-phosphate(2-) + choline  (intracellular)
   Genes: Calhy_1952

7. CDP-diacylglycerol:sn-glycerol-3-phosphate 3-phosphatidyltransferase, EC 2.7.8.5
   H(+) + CMP + 3-(3-sn-phosphatidyl)-sn-glycerol 1-phosphate ⇌ a CDP-diacylglycerol + sn-glycerol 3-phosphate(2-)  (intracellular)
   Genes: Calhy_1277 or Calhy_1746 or MetaCyc_GHA8_1321_MONOMER or MetaCyc_GHA8_1792_MONOMER

8. CTP:phosphatidate cytidyltransferase, EC 2.7.7.41
   H(+) + diphosphate(3-) + a CDP-diacylglycerol ⇌ H(+) + a 1,2-diacylglycerol-3-phosphate + CTP(3-)  (intracellular)
   Genes: Calhy_0935 or MetaCyc_GHA8_959_MONOMER

9. ATP:1,2-diacylglycerol 3-phosphotransferase, EC 2.7.1.107
   H(+) + a 1,2-diacylglycerol-3-phosphate + ADP ⇌ ATP + 1,2-diacyl-sn-glycerol  (intracellular)
   Genes: Calhy_1451 or MetaCyc_GHA8_1495_MONOMER

10. 1,2-diacyl-sn-glycerol 3-phosphate phosphohydrolase, EC 3.1.3.4, 3.1.3.81
   1,2-diacyl-sn-glycerol + phosphate ⇌ a 1,2-diacylglycerol-3-phosphate + H2O  (intracellular)
   Genes: Calhy_1451

11. CTP:1,2-diacyl-sn-glycerol 3-phosphotransferase, EC 2.7.1.174
   H(+) + a 1,2-diacylglycerol-3-phosphate + CDP ⇌ 1,2-diacyl-sn-glycerol + CTP(3-)  (intracellular)
   Genes: Calhy_1451

12. CTP:sn-glycerol-3-phosphate cytidylyltransferase, EC 2.7.7.39
   H(+) + diphosphate(3-) + CDP-glycerol(2-) ⇌ H(+) + CTP(3-) + sn-glycerol 3-phosphate(2-)  (intracellular)

13. Phosphatidylglycerophosphate phosphohydrolase, EC 3.1.3.27
   H2O + 3-(3-sn-phosphatidyl)-sn-glycerol 1-phosphate ⇌ sn-glycerol 3-phosphate(2-) + phosphate  (intracellular)

Genes: Calhy_1400, MetaCyc_GHA8_1444_MONOMER, Calhy_0572, Calhy_1581, Calhy_1938, MetaCyc_GHA8_1990_MONOMER, Calhy_1451, MetaCyc_GHA8_1495_MONOMER, Calhy_1952, Calhy_1776, Calhy_0935, MetaCyc_GHA8_959_MONOMER, Calhy_1277, Calhy_1746, MetaCyc_GHA8_1321_MONOMER, MetaCyc_GHA8_1792_MONOMER